Metabolic network bigg_iSB619 of Staphylococcus aureus (strain N315): one group of reactions.

- Hydroxypyruvate reductase (NADH) (HPYRRx): (R)-glycerate + NAD(+) <=> NADH + H(+) + 3-hydroxypyruvate [cytoplasm]. Genes: SA2098
- Phosphogluconate dehydrogenase (GND): NADP(+) + 6-phospho-D-gluconate => NADPH + CO2 + D-ribulose 5-phosphate [cytoplasm]. Genes: SA1342
- Histidinol dehydrogenase (HISTD): L-histidinol + 2 NAD(+) + H2O => L-histidine + 2 NADH + 3 H(+) [cytoplasm]. Genes: SA2470
- Homoserine dehydrogenase (NADPH) (HSDy): NADP(+) + L-homoserine <=> NADPH + H(+) + L-aspartate 4-semialdehyde [cytoplasm]. Genes: dhoM
- 3-isopropylmalate dehydrogenase (IPMD): NAD(+) + (2R,3S)-3-isopropylmalate => NADH + (2S)-2-isopropyl-3-oxosuccinate + H(+) [cytoplasm]. Genes: SA1863
- L-lactate dehydrogenase (LDH_L): NADH + H(+) + pyruvate <=> NAD(+) + (S)-lactate [cytoplasm]. Genes: SA0232 or SA2395
- 2-Oxo-4-methyl-3-carboxypentanoate decarboxylation (OMCDC): (2S)-2-isopropyl-3-oxosuccinate + H(+) => CO2 + 4-methyl-2-oxopentanoate [cytoplasm]. Genes: SA1863
- Phosphoglycerate dehydrogenase (PGCD): NAD(+) + (2R)-3-phosphoglycerate => NADH + H(+) + 3-phosphooxypyruvate [cytoplasm]. Genes: serA
- Shikimate dehydrogenase (SHK3Dr): NADP(+) + shikimate <=> NADPH + H(+) + 3-dehydroshikimate [cytoplasm]. Genes: SA1424
- Hydroxymethylglutaryl CoA reductase (HMGCOAR): (3S)-3-hydroxy-3-methylglutaryl-CoA + 2 NADPH + 2 H(+) <=> CoA + (R)-mevalonate + 2 NADP(+) [cytoplasm]. Genes: mvaA
- Ketol-acid reductoisomerase (2-Acetolactate) (KARA2): NADPH + H(+) + (S)-2-ethyl-2-hydroxy-3-oxobutanoate => (2R,3R)-2,3-dihydroxy-3-methylpentanoate + NADP(+) [cytoplasm]. Genes: SA1861
- Acyl-CoA dehydrogenase (decanoyl-CoA) (ACOAD4): decanoyl-CoA + NAD(+) <=> NADH + (2E)-decenoyl-CoA + H(+) [cytoplasm]. Genes: SA2080
- Ketol-acid reductoisomerase (2,3-dihydroxy-3-methylbutanoate) (KARA1): (2S)-2-acetolactate + NADPH + H(+) <=> NADP(+) + (2R)-2,3-dihydroxy-3-methylbutanoate [cytoplasm]. Genes: SA1861
- 3-hydroxyacyl-CoA dehydrogenase (3-oxohexanoyl-CoA) (HACD2): 3-oxohexanoyl-CoA + NADH + H(+) <=> (3S)-hydroxyhexanoyl-CoA + NAD(+) [cytoplasm]. Genes: SA0224
- 3-hydroxyacyl-CoA dehydrogenase (3-oxododecanoyl-CoA) (HACD5): NADH + 3-oxododecanoyl-CoA + H(+) <=> (3S)-3-hydroxydodecanoyl-CoA + NAD(+) [cytoplasm]. Genes: SA0224
- 3-hydroxyacyl-CoA dehydrogenase (3-oxotetradecanoyl-CoA) (HACD6): 3-oxotetradecanoyl-CoA + NADH + H(+) <=> (3S)-hydroxytetradecanoyl-CoA + NAD(+) [cytoplasm]. Genes: SA0224
- IMP dehydrogenase (IMPD): IMP + NAD(+) + H2O => XMP + NADH + H(+) [cytoplasm]. Genes: SA0375
- 3-hydroxyacyl-CoA dehydrogenase (acetoacetyl-CoA) (HACD1): acetoacetyl-CoA + NADH + H(+) <=> (3S)-3-hydroxybutanoyl-CoA + NAD(+) [cytoplasm]. Genes: SA0224
- D sorbitol dehydrogenase D fructose producing (SBTD_D2): NADH + beta-D-fructose + H(+) <=> D-sorbitol + NAD(+) [cytoplasm]. Genes: SA0240 or SA0239
- Isocitrate dehydrogenase (NADP) (ICDHyr): NADP(+) + isocitrate(3-) <=> 2-oxoglutarate + NADPH + CO2 [cytoplasm]. Genes: SA1517
- 3-hydroxyacyl-CoA dehydrogenase (3-oxohexadecanoyl-CoA) (HACD7): 3-oxohexadecanoyl-CoA + NADH + H(+) <=> (3S)-hydroxyhexadecanoyl-CoA + NAD(+) [cytoplasm]. Genes: SA0224
- D-lactate dehydrogenase (LDH_D): NADH + H(+) + pyruvate <=> NAD(+) + (R)-lactate [cytoplasm]. Genes: SA2346 or SA2312
- Malic enzyme (NAD) (ME1): (S)-malate + NAD(+) => NADH + CO2 + pyruvate [cytoplasm]. Genes: SA1524
- Malate dehydrogenase (MDH): NADH + H(+) + oxaloacetate <=> (S)-malate + NAD(+) [cytoplasm]
- Malate dehydrogenase (ubiquinone 8 as acceptor) (MDH2): (S)-malate + ubiquinone-8 => ubiquinol-8 + oxaloacetate [cytoplasm]. Genes: SA2155
- 3-hydroxyacyl-CoA dehydrogenase (3-oxooctanoyl-CoA) (HACD3): 3-oxooctanoyl-CoA + NADH + H(+) <=> (3S)-hydroxyoctanoyl-CoA + NAD(+) [cytoplasm]. Genes: SA0224
- 3-hydroxyacyl-CoA dehydrogenase (3-oxodecanoyl-CoA) (HACD4): 3-oxodecanoyl-CoA + NADH + H(+) <=> (3S)-hydroxydecanoyl-CoA + NAD(+) [cytoplasm]. Genes: SA0224
- Mannitol-1-phosphate 5-dehydrogenase (M1PD): beta-D-fructose 6-phosphate + NADH + H(+) <=> D-mannitol 1-phosphate + NAD(+) [cytoplasm]. Genes: SA1963
- Glucose 6-phosphate dehydrogenase (G6PDH2r): 6-phospho-D-glucono-1,5-lactone + NADPH + H(+) <=> D-glucose 6-phosphate + NADP(+) [cytoplasm]. Genes: SA1336
- 5-amino-6-(5-phosphoribosylamino)uracil reductase (APRAUR): 5-amino-6-(5-phospho-D-ribosylamino)uracil + NADPH + H(+) => 5-amino-6-(5-phospho-D-ribitylamino)uracil + NADP(+) [cytoplasm]. Genes: ribB and SA1586
- Glycerol-3-phosphate dehydrogenase (ubiquinone-8) (G3PD5): ubiquinone-8 + sn-glycerol 3-phosphate => ubiquinol-8 + dihydroxyacetone phosphate [cytoplasm]. Genes: SA1142
- Alcohol dehydrogenase (methanol) (ALCD1): NADH + formaldehyde + H(+) <=> NAD(+) + methanol [cytoplasm]. Genes: SA1170
- Alcohol dehydrogenase (ethanol) (ALCD2x): ethanol + NAD(+) <=> NADH + H(+) + acetaldehyde [cytoplasm]. Genes: SA0562
- Choline dehydrogenase (CHOLD): NAD(+) + choline => NADH + H(+) + betaine aldehyde [cytoplasm]. Genes: SA2405
- 2-dehydropantoate 2-reductase (DPR): NADPH + H(+) + 2-dehydropantoate => NADP(+) + (R)-pantoate [cytoplasm]. Genes: SA2393 or SA2232
- Glycerol-3-phosphate dehydrogenase (NADP) (G3PD2): NADP(+) + sn-glycerol 3-phosphate <=> NADPH + H(+) + dihydroxyacetone phosphate [cytoplasm]. Genes: SA1306
- Glycerol-3-phosphate dehydrogenase (demethylmenaquinone-8) (G3PD7): sn-glycerol 3-phosphate + 2-demethylmenaquinone-8 => 2-demethylmenaquinol-8 + dihydroxyacetone phosphate [cytoplasm]. Genes: SA1142

Group: Oxidoreductases: acting on the CH-OH group of donors (EC 1.1)
